Sulfur relay system - Candidatus Protochlamydia amoebophila
KEGG pathway pcu04122
Organism: Candidatus Protochlamydia amoebophila (Prokaryotes > Bacteria > Chlamydiota > Protochlamydia)
Derived from the reference map by orthology, which does not show that the pathway is active here.
Class: Genetic Information Processing > Folding, sorting and degradation

[Genes]
* PC_RS00795: unnamed protein product [K04487; EC 2.8.1.7]
* PC_RS03465: unnamed protein product [K04487; EC 2.8.1.7]
* PC_RS08625: unnamed protein product [K00566; EC 2.8.1.13]
